16bestgem Ascophyllum nodosum MALE: C4 photosynthetic carbon assimilation cycle, NAD-ME type
Organism: Ascophyllum nodosum
9 reactions and 56 genes.

reaction | equation | compartment | EC | gene rule | PMID
(S)-Malate:NADP+ oxidoreductase(oxaloacetate-decarboxylating) | (S)-malate + NAD+ => NADH + pyruvate + CO2 | cytosol | - | (A_nodosum_M_contig186_39_1) or (A_nodosum_M_contig1476_2_1) or (A_nodosum_M_contig3221_18_2) or (A_nodosum_M_contig339_28_1) | -
L-Alanine:2-oxoglutarate aminotransferase | 2-oxoglutarate + L-alanine <=> L-glutamate + pyruvate | cytosol | - | (A_nodosum_M_contig1020_8_2) or (A_nodosum_M_contig1205_8_1) or (A_nodosum_M_contig1205_8_1 and A_nodosum_M_contig1020_8_2) or (A_nodosum_M_contig278_35_1 and A_nodosum_M_contig11_72_1) | -
L-Aspartate:2-oxoglutarate aminotransferase | L-aspartate + 2-oxoglutarate <=> oxaloacetate + L-glutamate | cytosol | - | (A_nodosum_M_contig304_73_1) or (A_nodosum_M_contig568_18_4) or (A_nodosum_M_contig488_4_2) or (A_nodosum_M_contig433_36_1) or (A_nodosum_M_contig56_54_2) or (A_nodosum_M_contig356_43_2) | -
L-Aspartate:2-oxoglutarate aminotransferase | L-aspartate + 2-oxoglutarate <=> oxaloacetate + L-glutamate | cytosol | - | (A_nodosum_M_contig488_4_2) or (A_nodosum_M_contig304_73_1) or (A_nodosum_M_contig568_18_4) or (A_nodosum_M_contig433_36_1) or (A_nodosum_M_contig56_54_2) | -
L-Alanine:2-oxoglutarate aminotransferase | 2-oxoglutarate + L-alanine <=> L-glutamate + pyruvate | cytosol | - | (A_nodosum_M_contig1205_8_1) or (A_nodosum_M_contig1020_8_2) or (A_nodosum_M_contig1205_8_1 and A_nodosum_M_contig1020_8_2) or (A_nodosum_M_contig278_35_1 and A_nodosum_M_contig11_72_1) | -
ATP:pyruvate,orthophosphate phosphotransferase | pyruvate + phosphate + ATP <=> H+ + phosphoenolpyruvate + AMP + diphosphate | cytosol | - | (A_nodosum_M_contig8407_2_2 and A_nodosum_M_contig3052_5_1) or (A_nodosum_M_contig389_24_1 and A_nodosum_M_contig8407_2_2 and A_nodosum_M_contig3052_5_1) or (A_nodosum_M_contig389_24_1) | -
phosphoenolpyruvate carboxylase | phosphoenolpyruvate + hydrogencarbonate => phosphate + oxaloacetate | cytosol | - | (A_nodosum_M_contig341_14_2) or (A_nodosum_M_contig2944_1_2) | -
(S)-malate:NAD+ oxidoreductase | (S)-malate + NAD+ <=> oxaloacetate + NADH + H+ | cytosol | - | (A_nodosum_M_contig17_89_3) or (A_nodosum_M_contig483_27_2) or (A_nodosum_M_contig2356_10_1) or (A_nodosum_M_contig1587_6_2) or (A_nodosum_M_contig116_25_3) or (A_nodosum_M_contig483_27_2 and A_nodosum_M_contig116_25_3) | -
Carbonic acid hydro-lyase | hydrogencarbonate + H+ <=> CO2 + H2O | cytosol | - | (A_nodosum_M_contig1131_1_2 and A_nodosum_M_contig808_19_1 and A_nodosum_M_contig808_14_1 and A_nodosum_M_contig50_79_1) or (A_nodosum_M_contig3362_2_1 and A_nodosum_M_contig1393_1_1 and A_nodosum_M_contig1452_2_1 and A_nodosum_M_contig294_5_1 and A_nodosum_M_contig202_19_1 and A_nodosum_M_contig3170_2_1 and A_nodosum_M_contig2525_16_3 and A_nodosum_M_contig1393_4_1 and A_nodosum_M_contig509_11_1 and A_nodosum_M_contig202_4_1 and A_nodosum_M_contig1452_6_1 and A_nodosum_M_contig3096_8_1 and A_nodosum_M_contig5099_1_1 and A_nodosum_M_contig1393_2_1 and A_nodosum_M_contig202_18_1 and A_nodosum_M_contig89_78_3 and A_nodosum_M_contig3448_2_1 and A_nodosum_M_contig509_9_1 and A_nodosum_M_contig1452_8_3 and A_nodosum_M_contig509_6_1 and A_nodosum_M_contig1619_8_1 and A_nodosum_M_contig3096_9_1 and A_nodosum_M_contig8604_1_1 and A_nodosum_M_contig5519_1_1) or (A_nodosum_M_contig8907_1_1 and A_nodosum_M_contig626_5_1) or (A_nodosum_M_contig50_79_1) or (A_nodosum_M_contig1131_1_2 and A_nodosum_M_contig808_19_1 and A_nodosum_M_contig808_14_1) or (A_nodosum_M_contig89_78_3) or (A_nodosum_M_contig202_19_1 and A_nodosum_M_contig3170_2_1 and A_nodosum_M_contig2525_16_3 and A_nodosum_M_contig1393_4_1 and A_nodosum_M_contig5099_1_1 and A_nodosum_M_contig1452_8_3 and A_nodosum_M_contig202_4_1 and A_nodosum_M_contig1619_8_1 and A_nodosum_M_contig1452_6_1 and A_nodosum_M_contig3096_9_1 and A_nodosum_M_contig202_18_1 and A_nodosum_M_contig1452_2_1 and A_nodosum_M_contig8604_1_1 and A_nodosum_M_contig294_5_1 and A_nodosum_M_contig5519_1_1) or (A_nodosum_M_contig1393_1_1) or (A_nodosum_M_contig626_5_1) or (A_nodosum_M_contig202_19_1 and A_nodosum_M_contig202_18_1) or (A_nodosum_M_contig1452_6_1 and A_nodosum_M_contig294_5_1 and A_nodosum_M_contig8604_1_1) or (A_nodosum_M_contig8907_1_1) or (A_nodosum_M_contig1452_8_3 and A_nodosum_M_contig1452_2_1) or (A_nodosum_M_contig1619_8_1 and A_nodosum_M_contig5099_1_1) or (A_nodosum_M_contig3096_9_1 and A_nodosum_M_contig202_4_1 and A_nodosum_M_contig5519_1_1 and A_nodosum_M_contig1393_4_1) or (A_nodosum_M_contig808_19_1) or (A_nodosum_M_contig2525_16_3) or (A_nodosum_M_contig1131_1_2 and A_nodosum_M_contig808_14_1) or (A_nodosum_M_contig42_111_1) or (A_nodosum_M_contig202_19_1 and A_nodosum_M_contig3170_2_1 and A_nodosum_M_contig2525_16_3 and A_nodosum_M_contig5099_1_1 and A_nodosum_M_contig1393_4_1 and A_nodosum_M_contig1452_8_3 and A_nodosum_M_contig202_4_1 and A_nodosum_M_contig1619_8_1 and A_nodosum_M_contig1452_6_1 and A_nodosum_M_contig3096_9_1 and A_nodosum_M_contig1452_2_1 and A_nodosum_M_contig294_5_1 and A_nodosum_M_contig8604_1_1 and A_nodosum_M_contig202_18_1 and A_nodosum_M_contig89_78_3 and A_nodosum_M_contig5519_1_1) or (A_nodosum_M_contig25_124_5) | -